A KEGG organism pathway
Organism: Pseudoxanthomonas suwonensis 11-1 (Prokaryotes > Bacteria > other Gammaproteobacteria > Pseudoxanthomonas)
The steps and any description are KEGG's general ones. This genome's genes are matched to them by orthology.

Interactions and regulation (reference wiring, genes placed by orthology):
Psesu_1059 [ptsI] activates Psesu_1060 [ptsH] by phosphorylation.
Psesu_1060 [ptsH] activates Psesu_1061 [manXa] by phosphorylation.
Psesu_1061 [manXa] is linked to D-Mannose 6-phosphate (relation type not given).
D-Mannose is linked to Psesu_1061 [manXa] (relation type not given).

Genes:
Psesu_1059: phosphoenolpyruvate-protein phosphotransferase [K08483; EC 2.7.3.9]
Psesu_1060: Phosphotransferase system, phosphocarrier protein HPr [K02784]
Psesu_1061: PTS system fructose subfamily IIA component [K02793; EC 2.7.1.191]

The pathway described above: Phosphotransferase system (PTS) - Pseudoxanthomonas suwonensis 11-1
KEGG pathway psu02060
Class: Environmental Information Processing > Membrane transport

The phosphoenolpyruvate (PEP)-dependent phosphotransferase system (PTS) is a major mechanism used by bacteria for uptake of carbohydrates, particularly hexoses, hexitols, and disaccharides, where the source of energy is from PEP. The PTS consists of two general components, enzyme I (EI) and histidine phosphocarrier protein (HPr), and of membrane-bound sugar specific permeases (enzymes II). Each enzyme II (EII) complex consists of one or two hydrophobic integral membrane domains (domains C and D) and two hydrophilic domains (domains A and B). EII complexes may exist as distinct proteins or as a single multidomain protein. The PTS catalyzes the uptake of carbohydrates and their conversion into their respective phosphoesters during transport. There are four successive phosphoryl transfers in the PTS. Initial autophosphorylation of EI, using PEP as a substrate, is followed by transfer of the phosphoryl group from EI to HPr. EIIA catalyzes the self-phosphoryl transfer from HPr after which the phosphoryl group is transferred to histidine or cysteine residues of EIIB. The sugar is transported through the membrane-bound EIIC and is phosphorylated by the appropriate sugar-specific EIIB.
